Drug metabolism in Bacteroides thetaiotaomicron 3731
Subsystem of AGORA2 Bacteroides thetaiotaomicron 3731, a genome-scale metabolic model of Bacteroides thetaiotaomicron 3731, version 2.01. It holds 7 reactions.

reaction | equation | compartment | EC | gene rule | PMID
Beta-glucuronidase, heparin degradation, periplasmatic | H2O + Heparan sulfate degradation product 12 → D-glucuronate + Heparan sulfate degradation product 13 | periplasm | - | - | -
Heparin Lyase I, extracellular, periplasmatic | 2 H2O + heparan sulfate proteoglycan → Glucosamine 2,6-sulfate + 2 H+ + Heparan sulfate degradation product 1 + Heparan sulfate degradation product 2 | periplasm | - | - | -
H+/K+ Gastric/Non-Gastric P-ATPase And ABC ATPase, periplasmatic | ATP [cytosol] + H2O [cytosol] + potassium [periplasm] → ADP [cytosol] + H+ [periplasm] + potassium [cytosol] + phosphate [cytosol] | several | 3.6.3.10, 3.6.3.12 | - | -
Beta-2-1 fructan degradation, extracellular, periplasmatic | 2 H2O + Kestose (2 fru, 1 glc inulin-type fructo-oligosaccharide) → 2 D-Fructose + D-glucose | periplasm | - | - | -
Beta-2-1 fructan degradation, extracellular, periplasmatic | 4 H2O + Kestopentaose (4 fru, 1 glc inulin-type fructo-oligosaccharide) → 4 D-Fructose + D-glucose | periplasm | - | - | -
Beta-2-1 fructan degradation, extracellular, periplasmatic | 3 H2O + Kestotetraose (3 fru, 1 glc inulin-type fructo-oligosaccharide) → 3 D-Fructose + D-glucose | periplasm | - | - | -
Alpha-mannan degradation, extracellular, periplasmatic | 139 H2O + Alpha-mannan, yeast, has a MW of about 25000 (PMID: 5461381), equals ~ 140 mannose units. ID according to iMM904 → 140 D-Mannose | periplasm | - | - | -